A KEGG organism pathway
Organism: Geobacter anodireducens (Prokaryotes > Bacteria > Thermodesulfobacteriota > Geobacter)
Projected from a reference pathway through KEGG orthologs, so not all of it need apply to this organism.
Only part of this genome's gene assignments is listed here.

## Reactions
* L-Tyrosine <=> 3-(4-Hydroxyphenyl)pyruvate. L-Tyrosine + 2-Oxoglutarate <=> 3-(4-Hydroxyphenyl)pyruvate + L-Glutamate (R00734, EC 2.6.1.1, 2.6.1.9). Catalysed by aspartate aminotransferase: A2G06_10625; histidinol-phosphate aminotransferase: A2G06_14580; aspartate aminotransferase: A2G06_11490.

Name of this pathway: Novobiocin biosynthesis - Geobacter anodireducens
KEGG pathway gao00401
Class: Metabolism > Biosynthesis of other secondary metabolites
